Organism: Chryseobacterium koreense CCUG 49689. Proteins placed by automatic annotation (unreviewed entries).

Other members. Genes: ACM44_10200 (A0A0J7IYQ8)

Pathway: dimethylallyl diphosphate biosynthesis (isoprenoid biosynthesis) in Chryseobacterium koreense CCUG 49689.
